# Tp6g17960 targets

Organism: Thellungiella parvula
Source: PlantRegMap
Method: promoter motif matches that lie in conserved elements or pass the FunTFBS conservation filter

Targets with a functional binding site (FunTFBS) (14):
Tp1g09370, Tp1g14260, Tp2g00690, Tp2g08400, Tp4g17080, Tp5g07810, Tp5g08150, Tp5g31230, Tp5g31650, Tp6g17640, Tp6g26010, Tp6g31760, Tp7g15790, Tp7g26950

Targets with a motif in a conserved element (62):
Tp5g13650, Tp5g03020, Tp2g18370, Tp5g10640, Tp4g30080, Tp5g28320, Tp7g33010, Tp5g20460, Tp3g16730, Tp4g23470, Tp3g13280, Tp4g10820, Tp4g30070, Tp4g26240, Tp1g21430, Tp1g34540, Tp1g16410, Tp6g32320, Tp3g08840, Tp5g33650, Tp4g01350, Tp7g36550, Tp4g00240, Tp4g17320, Tp3g09720,
Tp4g29930, Tp4g14150, Tp7g14540, Tp4g21540, Tp2g14460, Tp1g28180, Tp2g21690, Tp1g22350, Tp1g10670, Tp6g07390, Tp6g25290, Tp3g01570, Tp1g41540, Tp3g28580, Tp6g20040, Tp1g02540, Tp3g34060, Tp3g18400, Tp5g09220, Tp1g07990, Tp4g21240, Tp3g14510, Tp7g05640, Tp4g25760, Tp3g00800,
Tp5g35360, Tp2g12220, Tp7g32850, Tp6g13070, Tp6g34120, Tp6g39470, Tp5g03490, Tp6g24660, Tp5g07300, Tp1g19160, Tp7g17480, Tp1g41030
